AMP biosynthesis via salvage pathway in Paenibacillus methanolicus

Class: Purine metabolism. Proteins placed by automatic annotation (unreviewed entries).

Sub-pathway: AMP from ADP
Step 1 of 1: adenylate kinase (EC 2.7.4.3). Genes: adk (BCM02_12259, A0A5S5BL50)
  AMP + ATP = 2 ADP [RHEA:12973]

Sub-pathway: AMP from adenine
Step 1 of 1: adenine phosphoribosyltransferase (EC 2.4.2.7). Genes: apt (BCM02_10693, A0A5S5C3C8)
  AMP + diphosphate = 5-phospho-alpha-D-ribose 1-diphosphate + adenine [RHEA:16609]
